A KEGG organism pathway
Organism: Pseudonocardia sp. EC080619-01 (Prokaryotes > Bacteria > Actinomycetota > Pseudonocardia)
Genes are placed on KEGG's reference pathway by orthology. The organism may not use every step.

Interactions and regulation (reference wiring, genes placed by orthology)
* Orthophosphate is linked to AD017_16445 [senX3] (relation type not given).
* AD017_16445 [senX3] activates AD017_16450 [regX3] by phosphorylation.
* AD017_16450 [regX3] induces expression of AD017_11170 [pstS] and AD017_16445 [senX3].
* Potassium cation activates AD017_05915 [kdpD].
* AD017_05915 [kdpD] activates AD017_05920 [kdpE] by phosphorylation.
* AD017_05920 [kdpE] induces expression of AD017_05900 [kdpA], AD017_05905 [kdpB] and AD017_05910 [kdpC].
* AD017_12385 [desK]/AD017_20105 [desK] activates AD017_12390 [desR]/AD017_20100 [desR] by phosphorylation.
* AD017_09940 [mprB] activates AD017_09945 [mprA] by phosphorylation.
* AD017_09945 [mprA] induces expression of AD017_06945 [pepD]/AD017_09935 [pepD].
* CO is linked to AD017_20830 [devS] (relation type not given).
* AD017_20830 [devS] activates AD017_20835 [devR] by phosphorylation.
* Nitric oxide is linked to AD017_20830 [devS] (relation type not given).
* AD017_18245 [mtrB] activates AD017_10970 [mtrA]/AD017_18240 [mtrA] by phosphorylation.
* AD017_10970 [mtrA]/AD017_18240 [mtrA] induces expression of AD017_13375 [dnaA].
* AD017_05855 [glnD] activates AD017_05850 [glnB]/AD017_05860 [glnB].

Genes
* AD017_10795: chemotaxis protein CheY [K07657]
* AD017_10590: alkaline phosphatase [K01113; EC 3.1.3.1]
* AD017_20945: alkaline phosphatase [K01113; EC 3.1.3.1]
* AD017_23735: alkaline phosphatase [K01113; EC 3.1.3.1]
* AD017_16445: histidine kinase [K07768; EC 2.7.13.3]
* AD017_16450: XRE family transcriptional regulator [K07776]
* AD017_11170: phosphate ABC transporter substrate-binding protein [K02040]
* AD017_08875: serine protease [K04771; EC 3.4.21.107]
* AD017_05915: histidine kinase [K07646; EC 2.7.13.3]
* AD017_05920: Fis family transcriptional regulator [K07667]
* AD017_05900: potassium-transporting ATPase subunit A [K01546]
* AD017_05905: potassium transporter KtrB [K01547; EC 7.2.2.6]
* AD017_05910: potassium ABC transporter ATPase [K01548]
* AD017_03440: tripartite tricarboxylate transporter TctA [K07793]
* AD017_03435: hypothetical protein [K07794]
* AD017_03430: tricarboxylic transport membrane protein [K07795]
* AD017_06900: C4-dicarboxylate ABC transporter substrate-binding protein [K07795]
* AD017_24895: cytochrome C oxidase [K02259; EC 1.17.99.9]
* AD017_09940: histidine kinase [K07653; EC 2.7.13.3]
* AD017_09945: transcriptional regulator [K07669]
* AD017_06945: peptidase S1 [K08372; EC 3.4.21.-]
* AD017_09935: hypothetical protein [K08372; EC 3.4.21.-]
* AD017_18245: histidine kinase [K07654; EC 2.7.13.3]
* AD017_10970: transcriptional regulator [K07670]
* AD017_18240: transcriptional regulator [K07670]
* AD017_13375: chromosomal replication initiation protein [K02313]
* AD017_11755: iron-binding protein [K11601]
* AD017_11750: ABC transporter [K11603; EC 7.2.2.5]
* AD017_11745: membrane protein [K11602]
* AD017_07730: citrate lyase [K01644; EC 4.1.3.34]
* AD017_08175: citryl-CoA lyase [K01644; EC 4.1.3.34]
* AD017_08805: citrate (pro-3S)-lyase [K01644; EC 4.1.3.34]
* AD017_27430: citryl-CoA lyase [K01644; EC 4.1.3.34]
* AD017_18440: malate dehydrogenase [K00027; EC 1.1.1.38]
* AD017_24335: malate dehydrogenase [K00027; EC 1.1.1.38]
* AD017_21745: hypothetical protein [K08177]
* AD017_12385: histidine kinase [K07778; EC 2.7.13.3]
* AD017_20105: histidine kinase [K07778; EC 2.7.13.3]
* AD017_12390: LuxR family transcriptional regulator [K07693]
* AD017_20100: LuxR family transcriptional regulator [K07693]
* AD017_20830: histidine kinase [K07682; EC 2.7.13.3]
* AD017_20835: LuxR family transcriptional regulator [K07695]
* AD017_11435: hypothetical protein [K02283; EC 7.4.2.8]
* AD017_11440: hypothetical protein [K12510]
* AD017_11445: hypothetical protein [K12511]
* AD017_05855: protein-PII uridylyltransferase [K00990; EC 2.7.7.59]
* AD017_05850: nitrogen regulatory protein P-II 1 [K04751]
* AD017_05860: nitrogen regulatory protein P-II 1 [K04751]
* AD017_03005: glutamine synthetase [K01915; EC 6.3.1.2]
* AD017_03055: glutamine synthetase [K01915; EC 6.3.1.2]
* AD017_09470: acetyl-CoA acetyltransferase [K00626; EC 2.3.1.9]
* AD017_10385: acetyl-CoA acetyltransferase [K00626; EC 2.3.1.9]
* AD017_12745: acetyl-CoA acetyltransferase [K00626; EC 2.3.1.9]
* AD017_14665: acetyl-CoA acetyltransferase [K00626; EC 2.3.1.9]
* AD017_14885: acetyl-CoA acetyltransferase [K00626; EC 2.3.1.9]
* AD017_18935: acetyl-CoA acetyltransferase [K00626; EC 2.3.1.9]
* AD017_28365: acetyl-CoA acetyltransferase [K00626; EC 2.3.1.9]
* AD017_28390: acetyl-CoA acetyltransferase [K00626; EC 2.3.1.9]
* AD017_28555: acetyl-CoA acetyltransferase [K00626; EC 2.3.1.9]
* AD017_05440: sodium:dicarboxylate symporter [K11103]
* AD017_18600: C4-dicarboxylate transporter [K11103]
* AD017_12335: chemotaxis protein CheR [K00575; EC 2.1.1.80]
* AD017_12340: hypothetical protein [K03412; EC 3.1.1.61, 3.5.1.44]
* AD017_04060: hypothetical protein [K11688]
* AD017_28800: hypothetical protein [K11688]
* AD017_28915: hypothetical protein [K11688]
* AD017_04065: hypothetical protein [K11689]
* AD017_28910: hypothetical protein [K11689]
* AD017_04070: C4-dicarboxylate ABC transporter permease [K11690]
* AD017_28790: C4-dicarboxylate ABC transporter permease [K11690]
* AD017_28905: hypothetical protein [K11690]
* AD017_05340: hypothetical protein [K10914]
* AD017_14280: Crp/Fnr family transcriptional regulator [K10914]
* AD017_26720: glutaminase [K01425; EC 3.5.1.2]
* AD017_26725: glutaminase [K01425; EC 3.5.1.2]
* AD017_17055: histidine kinase [K15011; EC 2.7.13.3]
* AD017_20820: cytochrome BD ubiquinol oxidase subunit I [K00425; EC 7.1.1.7]
* AD017_28060: cytochrome BD ubiquinol oxidase subunit I [K00425; EC 7.1.1.7]
* AD017_20815: cytochrome C oxidase assembly protein [K00426; EC 7.1.1.7]
* AD017_28065: cytochrome C oxidase assembly protein [K00426; EC 7.1.1.7]
* AD017_02100: protein tyrosine phosphatase [K25307; EC 3.1.3.48]

The pathway described above: Two-component system - Pseudonocardia sp. EC080619-01
KEGG pathway pecq02020
Class: Environmental Information Processing > Signal transduction
